Organism: Craterilacuibacter sinensis. Proteins placed by automatic annotation (unreviewed entries).

Member: UDP-glucose 4-epimerase (EC 5.1.3.2). Genes: galE (GQF02_11715, A0A845BMZ6)
  UDP-alpha-D-glucose = UDP-alpha-D-galactose [RHEA:22168]

Pathway: galactose metabolism (carbohydrate metabolism) in Craterilacuibacter sinensis.
